Glycosaminoglycan biosynthesis - heparan sulfate / heparin - Crocuta crocuta (spotted hyena)
KEGG pathway ccru00534
Organism: Crocuta crocuta (spotted hyena) (Eukaryotes > Animals > Mammals > Carnivora)
Derived from the reference map by orthology, which does not show that the pathway is active here.
Only part of this genome's gene assignments is listed here.
Class: Metabolism > Glycan biosynthesis and metabolism

Glycosaminoglycan biosynthesis, heparan sulfate backbone (module M00059, complete in this genome)
1) (Gal)2 (GlcA)1 (Xyl)1 (Ser)1 => (Gal)2 (GlcA)1 (GlcNAc)1 (Xyl)1 (Ser)1. UDP-N-acetyl-D-glucosamine + G00157 <=> UDP + G00162 (R05930, EC 2.4.1.223). Catalysed by alpha-1,4-N-acetylglucosaminyltransferase EXTL2: EXTL2 (144216684).
2) (Gal)2 (GlcA)1 (GlcNAc)1 (Xyl)1 (Ser)1 => (Gal)2 (GlcA)2 (GlcNAc)1 (Xyl)1 (Ser)1. UDP-D-glucuronate + G00162 <=> UDP + G00163 (R05935, EC 2.4.1.225). Catalysed by glucuronyl/N-acetylglucosaminyl transferase EXT1: EXT1 (144243775); glucuronyl/N-acetylglucosaminyl transferase EXT2: EXT2 (144234183).
3) (Gal)2 (GlcA)2 (GlcNAc)1 (Xyl)1 (Ser)1 => (Gal)2 (GlcA)2 (GlcNAc)2 (Xyl)1 (Ser)1. UDP-N-acetyl-D-glucosamine + G00163 <=> UDP + G00164 (R05936, EC 2.4.1.224). Catalysed by alpha-1,4-N-acetylglucosaminyltransferase EXTL1: EXTL1 (144241177).

Glycosaminoglycan biosynthesis, linkage tetrasaccharide (module M00057, partly present)
1) [Protein]-L-serine => (Xyl)1 (Ser)1. UDP-D-xylose + [Protein]-L-serine <=> UDP + G00154 (R05925, EC 2.4.2.26). Catalysed by protein xylosyltransferase: XYLT1 (144239195), XYLT2 (144242097).
2) (Xyl)1 (Ser)1 => (Gal)1 (Xyl)1 (Ser)1. UDP-D-galactose + G00154 <=> UDP + G00155 (R05926, EC 2.4.1.133). Catalysed by xylosylprotein 4-beta-galactosyltransferase: B4GALT7 (144216881).
3) (Gal)1 (Xyl)1 (Ser)1 => (Gal)2 (Xyl)1 (Ser)1. Reaction R05927.
4) (Gal)2 (Xyl)1 (Ser)1 => (Gal)2 (GlcA)1 (Xyl)1 (Ser)1. Reaction R05928.

Further reactions
* G00164 + UDP-D-glucuronate <=> G00165 + UDP (R10138, EC 2.4.1.225). Catalysed by glucuronyl/N-acetylglucosaminyl transferase EXT1: EXT1; glucuronyl/N-acetylglucosaminyl transferase EXT2: EXT2.
* G00165 + UDP-N-acetyl-D-glucosamine <=> G13062 + UDP (R10139, EC 2.4.1.224). Catalysed by glucuronyl/N-acetylglucosaminyl transferase EXT1: EXT1; glucuronyl/N-acetylglucosaminyl transferase EXT2: EXT2.

Other genes on the map
* GLCE (144216987): heparosan-N-sulfate-glucuronate 5-epimerase [K01793; EC 5.1.3.17]
* NDST2 (144243503): heparan sulfate N-deacetylase/N-sulfotransferase NDST2 [K02577; EC 3.5.1.-, 2.8.2.8]
* 144232035: heparan sulfate N-deacetylase/N-sulfotransferase NDST3 [K02578; EC 3.5.1.-, 2.8.2.8]
* HS3ST2 (144228608): [heparan sulfate]-glucosamine 3-sulfotransferase 2 [K07808; EC 2.8.2.29]
* HS6ST2 (144228902): heparan sulfate 6-O-sulfotransferase HS6ST2 [K08102; EC 2.8.2.-]
* HS6ST3 (144223239): heparan sulfate 6-O-sulfotransferase HS6ST3 [K08103; EC 2.8.2.-]

Modules complete in this genome
* Glycosaminoglycan biosynthesis, heparan sulfate backbone (M00059)
